Homologous recombination - Diaphorobacter nitroreducens
KEGG pathway dpy03440
Organism: Diaphorobacter nitroreducens (Prokaryotes > Bacteria > Betaproteobacteria > Diaphorobacter)
The steps and any description are KEGG's general ones. This genome's genes are matched to them by orthology.
Class: Genetic Information Processing > Replication and repair

Homologous recombination (HR) is essential for the accurate repair of DNA double-strand breaks (DSBs), potentially lethal lesions. HR takes place in the late S-G2 phase of the cell cycle and involves the generation of a single-stranded region of DNA, followed by strand invasion, formation of a Holliday junction, DNA synthesis using the intact strand as a template, branch migration and resolution. It is investigated that RecA/Rad51 family proteins play a central role. The breast cancer susceptibility protein Brca2 and the RecQ helicase BLM (Bloom syndrome mutated) are tumor suppressors that maintain genome integrity, at least in part, through HR.

Genes
- BA022_18550: single-stranded-DNA-specific exonuclease RecJ [K07462; EC 3.1.-.-]
- BA022_15330: single-stranded DNA-binding protein [K03111]
- BA022_00660: DNA repair protein RecO [K03584]
- BA022_06490: recombination protein RecR [K06187]
- BA022_15630: recombinase RecA [K03553]
- BA022_00405: DNA polymerase I [K02335; EC 2.7.7.7]
- BA022_12450: Holliday junction DNA helicase RuvA [K03550]
- BA022_12420: Holliday junction DNA helicase RuvB [K03551; EC 5.6.2.4]
- BA022_17580: crossover junction endodeoxyribonuclease RuvC [K01159; EC 3.1.21.10]
- BA022_13070: ATP-dependent DNA helicase RecG [K03655; EC 5.6.2.4]
- BA022_04075: DNA polymerase III subunit alpha [K02337; EC 2.7.7.7]
- BA022_14895: DNA polymerase III subunit beta [K02338; EC 2.7.7.7]
- BA022_06500: DNA polymerase III, subunit gamma and tau [K02343; EC 2.7.7.7]
- BA022_16270: DNA polymerase III subunit delta [K02340; EC 2.7.7.7]
- BA022_03285: DNA polymerase III subunit delta' [K02341; EC 2.7.7.7]
- BA022_05880: DNA polymerase III subunit epsilon [K02342; EC 2.7.7.7]
- BA022_14820: DNA polymerase III subunit epsilon [K02342; EC 2.7.7.7]
- BA022_05465: DNA polymerase III subunit chi [K02339; EC 2.7.7.7]
- BA022_16700: primosomal protein N' [K04066; EC 5.6.2.4]
- BA022_00920: primosomal replication protein N [K02686]
